Ascorbate and aldarate metabolism - Drosophila miranda
KEGG pathway dmn00053
Organism: Drosophila miranda (Eukaryotes > Animals > Insects > Diptera)
The steps and any description are KEGG's general ones. This genome's genes are matched to them by orthology.
Class: Metabolism > Carbohydrate metabolism

Ascorbate biosynthesis, animals, glucose-1P => ascorbate (module M00129, partly present)
Step 1: D-Glucose 1-phosphate => UDP-glucose. UTP + D-Glucose 1-phosphate <=> Diphosphate + UDP-glucose (R00289, EC 2.7.7.9). Catalysed by UTP--glucose-1-phosphate uridylyltransferase: UGP (108152110).
Step 2: UDP-glucose => UDP-glucuronate. UDP-glucose + H2O + 2 NAD+ <=> UDP-glucuronate + 2 NADH + 2 H+ (R00286, EC 1.1.1.22). Catalysed by UDPglucose 6-dehydrogenase: sgl (108151491).
Step 3: UDP-glucuronate <=> beta-D-Glucuronoside. UDP-glucuronate + ROH <=> UDP + beta-D-Glucuronoside (R01383, EC 2.4.1.17). Catalysed by glucuronosyltransferase: Ugt316A1 (108150922), Ugt35A1 (108155935), 108155937, Ugt303A1 (108155938), Ugt304A1 (108155941), Ugt35C1 (108157677), Ugt302K1 (108157690), Ugt49C1 (108158481), Ugt49B1 (108158482), Ugt36F1 (108161271), Ugt36E1 (108161706), Ugt36D1 (108161707), 108162131, 108162132, 108162133, Ugt36A1 (108162420), Ugt307A1 (108162620), Ugt317A1 (108162963), Ugt301D1 (108162981), 108164069, Ugt37C2 (108164271), 117185901, 117191333.
Step 4: beta-D-Glucuronoside => D-Glucuronate. H2O + beta-D-Glucuronoside <=> D-Glucuronate + Alcohol (R01478, EC 3.2.1.31). Catalysed by beta-glucuronidase: 108160036, 108160037.
Step 5: D-Glucuronate <=> L-Gulonate. L-Gulonate + NADP+ <=> D-Glucuronate + NADPH + H+ (R01481, EC 1.1.1.2). Catalysed by alcohol dehydrogenase (NADP+): 108154723.
Step 6: L-Gulonate <=> L-Gulono-1,4-lactone. L-Gulono-1,4-lactone + H2O <=> L-Gulonate (R02933, EC 3.1.1.17). Catalysed by gluconolactonase: 108152091.
Step 7: L-Gulono-1,4-lactone => Ascorbate. Reaction R03184 then R00647 or R10053. No gene is listed for this step.

Further reactions
  myo-Inositol => D-Glucuronate. myo-Inositol + Oxygen <=> D-Glucuronate + H2O (R01184, EC 1.13.99.1). Catalysed by inositol oxygenase: 108151125.
  UDP-glucuronate => D-Glucuronate. UDP-glucuronate + H2O <=> UDP + D-Glucuronate (R08615, EC 2.4.1.17). Catalysed by glucuronosyltransferase: Ugt316A1, Ugt35A1, 108155937, Ugt303A1, Ugt304A1, Ugt35C1, Ugt302K1, Ugt49C1, Ugt49B1, Ugt36F1, Ugt36E1, Ugt36D1, 108162131, 108162132, 108162133, Ugt36A1, Ugt307A1, Ugt317A1, Ugt301D1, 108164069, Ugt37C2, 117185901, 117191333.
  D-Glucuronolactone <=> D-Glucarate. D-Glucuronolactone + NAD+ + 2 H2O <=> D-Glucarate + NADH + H+ (R02957, EC 1.2.1.3). Catalysed by aldehyde dehydrogenase (NAD+): 108156052, 108163578, 108163579; aldehyde dehydrogenase family 7 member A1: Aldh7A1 (108151959).
  2,5-Dioxopentanoate <=> 2-Oxoglutarate. 2,5-Dioxopentanoate + NADP+ + H2O <=> 2-Oxoglutarate + NADPH + H+ (R00264, EC 1.2.1.3). Catalysed by aldehyde dehydrogenase (NAD+): 108156052, 108163578, 108163579.
